Tp3g00140 targets
Thellungiella parvula, PlantRegMap

Method: promoter motif matches that lie in conserved elements or pass the FunTFBS conservation filter

Targets with a functional binding site (FunTFBS) (28):
Tp1g25410, Tp3g07160, Tp6g39780, Tp3g05840, Tp1g25740, Tp1g41060, Tp6g20640, Tp6g36960, Tp6g22740, Tp1g34210, Tp1g38440, Tp7g30620, Tp1g19680, Tp3g07200, Tp5g23150, Tp3g04200, Tp7g21470, Tp6g08650, Tp4g21820, Tp2g14370, Tp1g17290, Tp6g35770, Tp6g35260, Tp3g15970, Tp1g26800,
Tp4g03110, Tp3g15840, Tp1g20070

Targets with a motif in a conserved element (156):
Tp1g00670, Tp6g15250, Tp6g15620, Tp3g00240, Tp1g27620, Tp3g32550, Tp2g23200, Tp3g11200, Tp6g07700, Tp7g12080, Tp6g27950, Tp1g37370, Tp4g21830, Tp5g06040, Tp2g28760, Tp7g26220, Tp6g17520, Tp4g28400, Tp2g28590, Tp3g01380, Tp2g16030, Tp4g14130, Tp6g27350, Tp3g04470, Tp2g20970,
Tp2g16590, Tp6g29970, Tp2g09880, Tp5g29450, Tp5g05190, Tp7g29810, Tp5g36020, Tp5g13200, Tp6g17470, Tp5g05050, Tp7g08760, Tp1g05350, Tp5g14500, Tp2g22930, Tp3g28690, Tp7g37000, Tp2g14380, Tp7g16980, Tp1g06340, Tp1g08030, Tp7g18300, Tp2g27180, Tp7g18350, Tp7g27350, Tp2g29260,
Tp5g28930, Tp2g27870, Tp3g29120, Tp1g08040, Tp1g31990, Tp1g04330, Tp1g08160, Tp1g04030, Tp4g21480, Tp5g08890, Tp6g20000, Tp2g30360, Tp7g19520, Tp3g13440, Tp4g22430, Tp5g04250, Tp2g20150, Tp1g26540, Tp3g04570, Tp2g04680, Tp6g17480, Tp4g23430, Tp7g22900, Tp2g29010, Tp2g22470,
Tp2g15510, Tp7g23920, Tp3g31170, Tp7g16590, Tp2g12640, Tp5g29900, Tp5g22470, Tp1g26580, Tp3g02000, Tp3g21060, Tp5g22830, Tp1g38750, Tp5g00380, Tp4g13340, Tp5g04850, Tp5g08700, Tp2g15520, Tp2g30030, Tp6g39470, Tp1g17630, Tp1g21020, Tp1g15370, Tp1g34440, Tp4g04400, Tp1g05360,
Tp1g11450, Tp2g04800, Tp2g10560, Tp2g13940, Tp4g18050, Tp4g00150, Tp2g25240, Tp7g28230, Tp1g29800, Tp3g31130, Tp6g40770, Tp6g14670, Tp1g12010, Tp3g10270, Tp5g10080, Tp5g00460, Tp5g02700, Tp1g10130, Tp5g13670, Tp1g35620, Tp5g08000, Tp5g02890, Tp5g35110, Tp2g29750, Tp6g17530,
Tp2g09290, Tp4g14140, Tp6g40150, Tp5g07650, Tp7g35550, Tp2g24290, Tp5g07630, Tp1g03690, Tp6g19990, Tp7g27360, Tp5g29170, Tp3g27810, Tp5g12700, Tp5g10310, Tp4g29180, Tp3g05090, Tp5g30490, Tp2g18410, Tp6g20350, Tp1g03390, Tp4g16340, Tp7g35240, Tp1g00460, Tp3g16480, Tp1g19560,
Tp6g12300, Tp3g15390, Tp2g26810, Tp4g22940, Tp4g14220, Tp7g22220
